Urea cycle in Brochothrix thermosphacta DSM 20171
Subsystem of AGORA2 Brochothrix thermosphacta DSM 20171, a genome-scale metabolic model of Brochothrix thermosphacta DSM 20171, version 2.01. It holds 7 reactions and 6 genes.

1. N-acetylglutamate synthase, EC 2.3.1.1
   Acetyl-CoA + L-glutamate → N-acetyl-L-glutamate(2-) + Coenzyme A + proton  (cytosol)
   Genes: g.240107.CDS.508

2. Acetylornithine deacetylase, reversible, EC 3.5.1.14, 3.5.1.16
   N(2)-acetyl-L-ornithine + Water ⇌ Acetate + Ornithine  (cytosol)
   Genes: g.240107.CDS.255

3. L Citrulline N5 carbamoyldihydrolase
   L-citrulline + Water + 2 proton ⇌ Carbon dioxide + Ammonium + Ornithine  (cytosol)
   Genes: g.240107.CDS.2208

4. ornithine carbamoyltransferase, EC 2.1.3.3
   Carbamoyl phosphate + Ornithine ⇌ L-citrulline + proton + hydrogenphosphate  (cytosol)
   Genes: g.240107.CDS.1150

5. Ornithine Decarboxylase, EC 4.1.1.17
   proton + Ornithine → Carbon dioxide + Putrescine  (cytosol)
   Genes: g.240107.CDS.1322

6. N-acetyl-g-glutamyl-phosphate reductase, EC 1.2.1.38
   2-acetamido-5-oxopentanoate + Nicotinamide adenine dinucleotide phosphate + hydrogenphosphate ⇌ N-acetyl-L-gamma-glutamyl phosphate(3-) + proton + Nicotinamide adenine dinucleotide phosphate - reduced  (cytosol)
   Genes: g.240107.CDS.339

7. L-Glutamate 5-Semialdehyde Dehydratase (Spontaneous)
   L-Glutamate 5-semialdehyde → 1-Pyrroline-5-carboxylate + Water + proton  (cytosol)

Genes: g.240107.CDS.508, g.240107.CDS.255, g.240107.CDS.339, g.240107.CDS.2208, g.240107.CDS.1150, g.240107.CDS.1322